L-methionine biosynthesis via de novo pathway in Leishmania panamensis

Class: Amino-acid biosynthesis. Proteins placed by automatic annotation (unreviewed entries).

Sub-pathway: L-methionine from L-homocysteine (MetH route)
Step 1 of 1: methionine synthase (EC 2.1.1.13). Genes: LPMP_070110 (A0A088RIC3)
  (6S)-5-methyl-5,6,7,8-tetrahydrofolate + L-homocysteine = (6S)-5,6,7,8-tetrahydrofolate + L-methionine [RHEA:11172]

Not placed at a step:
Other members. Genes: LPMP_310010 (A0A088RWP9)
